Organism: Eutrema salsugineum
Source: PlantRegMap
Method: promoter motif matches that lie in conserved elements or pass the FunTFBS conservation filter

Targets with a functional binding site (FunTFBS) (289):
Thhalv10000101m.g Thhalv10000152m.g Thhalv10000230m.g Thhalv10000335m.g Thhalv10000343m.g Thhalv10000355m.g Thhalv10000404m.g Thhalv10000566m.g Thhalv10000627m.g Thhalv10000731m.g Thhalv10000810m.g Thhalv10001404m.g Thhalv10001426m.g Thhalv10001596m.g Thhalv10001724m.g Thhalv10001965m.g Thhalv10001970m.g Thhalv10002026m.g Thhalv10002054m.g Thhalv10002425m.g Thhalv10002492m.g Thhalv10002703m.g Thhalv10002711m.g Thhalv10002777m.g Thhalv10002887m.g
Thhalv10003243m.g Thhalv10003244m.g Thhalv10003264m.g Thhalv10003523m.g Thhalv10003556m.g Thhalv10003661m.g Thhalv10003735m.g Thhalv10003747m.g Thhalv10003797m.g Thhalv10003939m.g Thhalv10003995m.g Thhalv10004010m.g Thhalv10004126m.g Thhalv10004205m.g Thhalv10004273m.g Thhalv10004293m.g Thhalv10004365m.g Thhalv10004516m.g Thhalv10004655m.g Thhalv10004656m.g Thhalv10004708m.g Thhalv10004796m.g Thhalv10004807m.g Thhalv10004993m.g Thhalv10005606m.g
Thhalv10005785m.g Thhalv10005804m.g Thhalv10005817m.g Thhalv10005843m.g Thhalv10005877m.g Thhalv10005992m.g Thhalv10005995m.g Thhalv10006246m.g Thhalv10006265m.g Thhalv10006296m.g Thhalv10006380m.g Thhalv10006528m.g Thhalv10006639m.g Thhalv10006727m.g Thhalv10006880m.g Thhalv10006937m.g Thhalv10007061m.g Thhalv10007161m.g Thhalv10007226m.g Thhalv10007264m.g Thhalv10007414m.g Thhalv10007493m.g Thhalv10007586m.g Thhalv10007682m.g Thhalv10007705m.g
Thhalv10007727m.g Thhalv10007737m.g Thhalv10007936m.g Thhalv10008041m.g Thhalv10008131m.g Thhalv10008241m.g Thhalv10008286m.g Thhalv10008371m.g Thhalv10008476m.g Thhalv10008504m.g Thhalv10008586m.g Thhalv10008633m.g Thhalv10008700m.g Thhalv10008754m.g Thhalv10008757m.g Thhalv10008823m.g Thhalv10008905m.g Thhalv10009035m.g Thhalv10009048m.g Thhalv10009114m.g Thhalv10009166m.g Thhalv10009172m.g Thhalv10009704m.g Thhalv10009880m.g Thhalv10009921m.g
Thhalv10010087m.g Thhalv10010311m.g Thhalv10010331m.g Thhalv10010341m.g Thhalv10010412m.g Thhalv10010449m.g Thhalv10010554m.g Thhalv10010607m.g Thhalv10010608m.g Thhalv10010789m.g Thhalv10011196m.g Thhalv10011411m.g Thhalv10011492m.g Thhalv10011503m.g Thhalv10011718m.g Thhalv10011724m.g Thhalv10011816m.g Thhalv10011823m.g Thhalv10011835m.g Thhalv10011875m.g Thhalv10012590m.g Thhalv10012649m.g Thhalv10012692m.g Thhalv10012782m.g Thhalv10012789m.g
Thhalv10013128m.g Thhalv10013222m.g Thhalv10013223m.g Thhalv10013308m.g Thhalv10013383m.g Thhalv10013408m.g Thhalv10013476m.g Thhalv10013515m.g Thhalv10013563m.g Thhalv10013627m.g Thhalv10013691m.g Thhalv10014012m.g Thhalv10014221m.g Thhalv10014278m.g Thhalv10014300m.g Thhalv10014434m.g Thhalv10014535m.g Thhalv10014537m.g Thhalv10014558m.g Thhalv10014833m.g Thhalv10014834m.g Thhalv10014946m.g Thhalv10014984m.g Thhalv10015025m.g Thhalv10015212m.g
Thhalv10016157m.g Thhalv10016304m.g Thhalv10016504m.g Thhalv10016589m.g Thhalv10016634m.g Thhalv10016663m.g Thhalv10016682m.g Thhalv10016687m.g Thhalv10016695m.g Thhalv10016762m.g Thhalv10016838m.g Thhalv10016843m.g Thhalv10016894m.g Thhalv10016913m.g Thhalv10016917m.g Thhalv10016962m.g Thhalv10017098m.g Thhalv10017186m.g Thhalv10017199m.g Thhalv10017331m.g Thhalv10017366m.g Thhalv10017434m.g Thhalv10017490m.g Thhalv10017525m.g Thhalv10017560m.g
Thhalv10017635m.g Thhalv10017969m.g Thhalv10018004m.g Thhalv10018099m.g Thhalv10018115m.g Thhalv10018284m.g Thhalv10018322m.g Thhalv10018462m.g Thhalv10018534m.g Thhalv10018618m.g Thhalv10018857m.g Thhalv10018918m.g Thhalv10019024m.g Thhalv10019168m.g Thhalv10019228m.g Thhalv10019239m.g Thhalv10019245m.g Thhalv10019262m.g Thhalv10019265m.g Thhalv10019591m.g Thhalv10019600m.g Thhalv10019885m.g Thhalv10019972m.g Thhalv10020029m.g Thhalv10020309m.g
Thhalv10020325m.g Thhalv10020379m.g Thhalv10020504m.g Thhalv10020566m.g Thhalv10020671m.g Thhalv10020734m.g Thhalv10020751m.g Thhalv10020783m.g Thhalv10020790m.g Thhalv10020878m.g Thhalv10020891m.g Thhalv10020999m.g Thhalv10021007m.g Thhalv10021196m.g Thhalv10021377m.g Thhalv10021446m.g Thhalv10021524m.g Thhalv10021571m.g Thhalv10021727m.g Thhalv10021940m.g Thhalv10022405m.g Thhalv10022539m.g Thhalv10022635m.g Thhalv10022656m.g Thhalv10022704m.g
Thhalv10022767m.g Thhalv10023275m.g Thhalv10023327m.g Thhalv10023459m.g Thhalv10023481m.g Thhalv10023632m.g Thhalv10023704m.g Thhalv10023767m.g Thhalv10024073m.g Thhalv10024179m.g Thhalv10024278m.g Thhalv10024474m.g Thhalv10024531m.g Thhalv10024570m.g Thhalv10024602m.g Thhalv10024663m.g Thhalv10024672m.g Thhalv10024694m.g Thhalv10024786m.g Thhalv10024820m.g Thhalv10024868m.g Thhalv10025027m.g Thhalv10025194m.g Thhalv10025233m.g Thhalv10025240m.g
Thhalv10025252m.g Thhalv10025306m.g Thhalv10025338m.g Thhalv10025367m.g Thhalv10025389m.g Thhalv10025544m.g Thhalv10025671m.g Thhalv10025677m.g Thhalv10025707m.g Thhalv10025735m.g Thhalv10025739m.g Thhalv10025865m.g Thhalv10025919m.g Thhalv10025970m.g Thhalv10026157m.g Thhalv10026165m.g Thhalv10026183m.g Thhalv10026195m.g Thhalv10026220m.g Thhalv10026267m.g Thhalv10026347m.g Thhalv10026733m.g Thhalv10027590m.g Thhalv10027630m.g Thhalv10027747m.g
Thhalv10027797m.g Thhalv10027809m.g Thhalv10027943m.g Thhalv10028153m.g Thhalv10028421m.g Thhalv10028445m.g Thhalv10028480m.g Thhalv10028541m.g Thhalv10028649m.g Thhalv10028767m.g Thhalv10028871m.g Thhalv10029025m.g Thhalv10029065m.g Thhalv10029375m.g

Targets with a motif in a conserved element (339):
Thhalv10000004m.g, Thhalv10000037m.g, Thhalv10000089m.g, Thhalv10000134m.g, Thhalv10000217m.g, Thhalv10000226m.g, Thhalv10000258m.g, Thhalv10000578m.g, Thhalv10000781m.g, Thhalv10000885m.g, Thhalv10000897m.g, Thhalv10001012m.g, Thhalv10001029m.g, Thhalv10001155m.g, Thhalv10001173m.g, Thhalv10001343m.g, Thhalv10001505m.g, Thhalv10001530m.g, Thhalv10001602m.g, Thhalv10001663m.g, Thhalv10001666m.g, Thhalv10001800m.g, Thhalv10001946m.g, Thhalv10001968m.g, Thhalv10002027m.g,
Thhalv10002045m.g, Thhalv10002300m.g, Thhalv10002373m.g, Thhalv10002439m.g, Thhalv10002484m.g, Thhalv10002553m.g, Thhalv10002554m.g, Thhalv10002616m.g, Thhalv10002661m.g, Thhalv10002705m.g, Thhalv10002722m.g, Thhalv10002816m.g, Thhalv10002988m.g, Thhalv10003252m.g, Thhalv10003358m.g, Thhalv10003609m.g, Thhalv10003688m.g, Thhalv10003870m.g, Thhalv10004055m.g, Thhalv10004282m.g, Thhalv10004388m.g, Thhalv10004404m.g, Thhalv10004621m.g, Thhalv10004637m.g, Thhalv10004873m.g,
Thhalv10004890m.g, Thhalv10004902m.g, Thhalv10004909m.g, Thhalv10004922m.g, Thhalv10004997m.g, Thhalv10004999m.g, Thhalv10005005m.g, Thhalv10005073m.g, Thhalv10005099m.g, Thhalv10005354m.g, Thhalv10005692m.g, Thhalv10005694m.g, Thhalv10005697m.g, Thhalv10005724m.g, Thhalv10005758m.g, Thhalv10005787m.g, Thhalv10005790m.g, Thhalv10005862m.g, Thhalv10006603m.g, Thhalv10006618m.g, Thhalv10006634m.g, Thhalv10006635m.g, Thhalv10006641m.g, Thhalv10006721m.g, Thhalv10006934m.g,
Thhalv10006987m.g, Thhalv10006997m.g, Thhalv10007005m.g, Thhalv10007028m.g, Thhalv10007275m.g, Thhalv10007301m.g, Thhalv10007389m.g, Thhalv10007423m.g, Thhalv10007435m.g, Thhalv10007440m.g, Thhalv10007557m.g, Thhalv10007717m.g, Thhalv10007843m.g, Thhalv10007967m.g, Thhalv10008035m.g, Thhalv10008049m.g, Thhalv10008050m.g, Thhalv10008116m.g, Thhalv10008430m.g, Thhalv10008440m.g, Thhalv10008517m.g, Thhalv10008518m.g, Thhalv10008616m.g, Thhalv10008738m.g, Thhalv10008744m.g,
Thhalv10008749m.g, Thhalv10008756m.g, Thhalv10008980m.g, Thhalv10009069m.g, Thhalv10009403m.g, Thhalv10009443m.g, Thhalv10009574m.g, Thhalv10009644m.g, Thhalv10009722m.g, Thhalv10009764m.g, Thhalv10009970m.g, Thhalv10009978m.g, Thhalv10010011m.g, Thhalv10010046m.g, Thhalv10010203m.g, Thhalv10010225m.g, Thhalv10010241m.g, Thhalv10010327m.g, Thhalv10010373m.g, Thhalv10010391m.g, Thhalv10010400m.g, Thhalv10010463m.g, Thhalv10010582m.g, Thhalv10010670m.g, Thhalv10010716m.g,
Thhalv10011051m.g, Thhalv10011250m.g, Thhalv10011410m.g, Thhalv10011556m.g, Thhalv10011610m.g, Thhalv10012088m.g, Thhalv10012394m.g, Thhalv10012463m.g, Thhalv10012491m.g, Thhalv10012499m.g, Thhalv10012511m.g, Thhalv10012527m.g, Thhalv10012627m.g, Thhalv10012640m.g, Thhalv10012974m.g, Thhalv10012984m.g, Thhalv10013056m.g, Thhalv10013110m.g, Thhalv10013216m.g, Thhalv10013422m.g, Thhalv10013736m.g, Thhalv10013757m.g, Thhalv10013758m.g, Thhalv10013806m.g, Thhalv10013903m.g,
Thhalv10013947m.g, Thhalv10013974m.g, Thhalv10013978m.g, Thhalv10013982m.g, Thhalv10014054m.g, Thhalv10014095m.g, Thhalv10014107m.g, Thhalv10014137m.g, Thhalv10014195m.g, Thhalv10014244m.g, Thhalv10014328m.g, Thhalv10014336m.g, Thhalv10014337m.g, Thhalv10014448m.g, Thhalv10014588m.g, Thhalv10014640m.g, Thhalv10014736m.g, Thhalv10014798m.g, Thhalv10014965m.g, Thhalv10015006m.g, Thhalv10015120m.g, Thhalv10015182m.g, Thhalv10015190m.g, Thhalv10015454m.g, Thhalv10015459m.g,
Thhalv10015465m.g, Thhalv10015624m.g, Thhalv10015629m.g, Thhalv10016012m.g, Thhalv10016187m.g, Thhalv10016268m.g, Thhalv10016305m.g, Thhalv10016315m.g, Thhalv10016414m.g, Thhalv10016495m.g, Thhalv10016546m.g, Thhalv10016604m.g, Thhalv10016643m.g, Thhalv10016812m.g, Thhalv10016879m.g, Thhalv10017031m.g, Thhalv10017127m.g, Thhalv10017137m.g, Thhalv10017217m.g, Thhalv10017282m.g, Thhalv10017387m.g, Thhalv10017408m.g, Thhalv10017824m.g, Thhalv10017836m.g, Thhalv10017972m.g,
Thhalv10017980m.g, Thhalv10018178m.g, Thhalv10018207m.g, Thhalv10018225m.g, Thhalv10018237m.g, Thhalv10018247m.g, Thhalv10018263m.g, Thhalv10018320m.g, Thhalv10018494m.g, Thhalv10018518m.g, Thhalv10018638m.g, Thhalv10018679m.g, Thhalv10018716m.g, Thhalv10018764m.g, Thhalv10018831m.g, Thhalv10018989m.g, Thhalv10019076m.g, Thhalv10019309m.g, Thhalv10019568m.g, Thhalv10019632m.g, Thhalv10019740m.g, Thhalv10019759m.g, Thhalv10019806m.g, Thhalv10019915m.g, Thhalv10020090m.g,
Thhalv10020103m.g, Thhalv10020172m.g, Thhalv10020202m.g, Thhalv10020260m.g, Thhalv10020323m.g, Thhalv10020453m.g, Thhalv10020498m.g, Thhalv10020579m.g, Thhalv10020615m.g, Thhalv10020666m.g, Thhalv10020706m.g, Thhalv10020730m.g, Thhalv10020821m.g, Thhalv10020854m.g, Thhalv10020867m.g, Thhalv10020996m.g, Thhalv10021009m.g, Thhalv10021107m.g, Thhalv10021125m.g, Thhalv10021151m.g, Thhalv10021217m.g, Thhalv10021259m.g, Thhalv10021301m.g, Thhalv10021383m.g, Thhalv10021391m.g,
Thhalv10021421m.g, Thhalv10021460m.g, Thhalv10021478m.g, Thhalv10021479m.g, Thhalv10021526m.g, Thhalv10021715m.g, Thhalv10021814m.g, Thhalv10021941m.g, Thhalv10022017m.g, Thhalv10022194m.g, Thhalv10022216m.g, Thhalv10022306m.g, Thhalv10022326m.g, Thhalv10022353m.g, Thhalv10022544m.g, Thhalv10022555m.g, Thhalv10022608m.g, Thhalv10022724m.g, Thhalv10022738m.g, Thhalv10022792m.g, Thhalv10022795m.g, Thhalv10022844m.g, Thhalv10022862m.g, Thhalv10022958m.g, Thhalv10023032m.g,
Thhalv10023602m.g, Thhalv10023657m.g, Thhalv10023716m.g, Thhalv10023865m.g, Thhalv10024122m.g, Thhalv10024128m.g, Thhalv10024144m.g, Thhalv10024222m.g, Thhalv10024255m.g, Thhalv10024275m.g, Thhalv10024289m.g, Thhalv10024336m.g, Thhalv10024542m.g, Thhalv10024547m.g, Thhalv10024552m.g, Thhalv10024763m.g, Thhalv10024987m.g, Thhalv10025073m.g, Thhalv10025076m.g, Thhalv10025200m.g, Thhalv10025225m.g, Thhalv10025276m.g, Thhalv10025282m.g, Thhalv10025457m.g, Thhalv10025477m.g,
Thhalv10025555m.g, Thhalv10025639m.g, Thhalv10025836m.g, Thhalv10025849m.g, Thhalv10025901m.g, Thhalv10025914m.g, Thhalv10025930m.g, Thhalv10026016m.g, Thhalv10026087m.g, Thhalv10026106m.g, Thhalv10026172m.g, Thhalv10026232m.g, Thhalv10026250m.g, Thhalv10026271m.g, Thhalv10026337m.g, Thhalv10026457m.g, Thhalv10026558m.g, Thhalv10026582m.g, Thhalv10026589m.g, Thhalv10026821m.g, Thhalv10026865m.g, Thhalv10026959m.g, Thhalv10027253m.g, Thhalv10027420m.g, Thhalv10027557m.g,
Thhalv10027627m.g, Thhalv10027657m.g, Thhalv10027785m.g, Thhalv10027817m.g, Thhalv10028392m.g, Thhalv10028436m.g, Thhalv10028538m.g, Thhalv10028560m.g, Thhalv10028642m.g, Thhalv10028761m.g, Thhalv10028914m.g, Thhalv10028915m.g, Thhalv10028992m.g, Thhalv10029481m.g

Regulon: Thhalv10027296m.g targets
